Pathway: Bacterial secretion system - Treponema succinifaciens
KEGG pathway tsu03070
Organism: Treponema succinifaciens (Prokaryotes > Bacteria > Spirochaetota > Treponema)
Genes are placed on KEGG's reference pathway by orthology. The organism may not use every step.
Class: Environmental Information Processing > Membrane transport

[Genes]
- Tresu_0203: outer membrane efflux protein [K12340]
- Tresu_1268: outer membrane efflux protein [K12340]
- Tresu_0904: protein-export membrane protein SecD [K03072]
- Tresu_0905: protein-export membrane protein SecF [K03074]
- Tresu_2467: preprotein translocase, SecE subunit [K03073]
- Tresu_1628: preprotein translocase, SecG subunit [K03075]
- Tresu_2435: preprotein translocase, SecY subunit [K03076]
- Tresu_0903: preprotein translocase, YajC subunit [K03210]
- Tresu_0007: Membrane protein oxaA [K03217]
- Tresu_1584: Protein translocase subunit secA [K03070; EC 7.4.2.8]
- Tresu_2124: signal recognition particle-docking protein FtsY [K03110]
- Tresu_0412: signal recognition particle protein [K03106; EC 3.6.5.4]
- Tresu_1753: TRAG family protein
- Tresu_1998: hypothetical protein
- Tresu_2572: hypothetical protein
- Tresu_2630: hypothetical protein
- Tresu_2695: TRAG family protein
